Organism: Solanum melongena
Source: PlantRegMap
Method: promoter scan with the factor's binding motif, no further support

Genes with the motif in their promoter (977):
Sme2.5_00548.1_g00001.1, Sme2.5_00450.1_g00015.1, Sme2.5_18713.1_g00004.1, Sme2.5_29817.1_g00001.1, Sme2.5_07267.1_g00006.1, Sme2.5_12687.1_g00002.1, Sme2.5_00089.1_g00003.1, Sme2.5_02279.1_g00005.1, Sme2.5_15172.1_g00001.1, Sme2.5_01036.1_g00007.1, Sme2.5_14507.1_g00002.1, Sme2.5_00029.1_g00032.1, Sme2.5_01539.1_g00002.1, Sme2.5_03157.1_g00007.1, Sme2.5_01615.1_g00002.1, Sme2.5_05946.1_g00001.1, Sme2.5_05980.1_g00001.1, Sme2.5_02323.1_g00006.1, Sme2.5_00098.1_g00011.1, Sme2.5_01850.1_g00001.1, Sme2.5_11794.1_g00001.1, Sme2.5_06541.1_g00003.1, Sme2.5_12156.1_g00001.1, Sme2.5_02086.1_g00007.1, Sme2.5_22863.1_g00001.1,
Sme2.5_11703.1_g00002.1, Sme2.5_00085.1_g00004.1, Sme2.5_07006.1_g00001.1, Sme2.5_00136.1_g00005.1, Sme2.5_03825.1_g00001.1, Sme2.5_07288.1_g00003.1, Sme2.5_00204.1_g00023.1, Sme2.5_01848.1_g00004.1, Sme2.5_00105.1_g00021.1, Sme2.5_01894.1_g00009.1, Sme2.5_17429.1_g00001.1, Sme2.5_00045.1_g00014.1, Sme2.5_09754.1_g00001.1, Sme2.5_05225.1_g00006.1, Sme2.5_13913.1_g00001.1, Sme2.5_00057.1_g00016.1, Sme2.5_23110.1_g00001.1, Sme2.5_02400.1_g00004.1, Sme2.5_04835.1_g00005.1, Sme2.5_00276.1_g00004.1, Sme2.5_00650.1_g00012.1, Sme2.5_01026.1_g00012.1, Sme2.5_15357.1_g00001.1, Sme2.5_00296.1_g00008.1, Sme2.5_01020.1_g00009.1,
Sme2.5_01819.1_g00009.1, Sme2.5_01071.1_g00007.1, Sme2.5_00392.1_g00009.1, Sme2.5_00188.1_g00025.1, Sme2.5_11494.1_g00001.1, Sme2.5_11948.1_g00001.1, Sme2.5_07730.1_g00003.1, Sme2.5_01007.1_g00008.1, Sme2.5_00941.1_g00009.1, Sme2.5_19180.1_g00001.1, Sme2.5_15285.1_g00001.1, Sme2.5_12459.1_g00001.1, Sme2.5_00104.1_g00001.1, Sme2.5_22227.1_g00002.1, Sme2.5_05592.1_g00004.1, Sme2.5_29315.1_g00001.1, Sme2.5_00996.1_g00003.1, Sme2.5_05247.1_g00011.1, Sme2.5_05023.1_g00002.1, Sme2.5_01808.1_g00004.1, Sme2.5_13839.1_g00002.1, Sme2.5_00292.1_g00013.1, Sme2.5_06454.1_g00001.1, Sme2.5_02893.1_g00009.1, Sme2.5_04493.1_g00002.1,
Sme2.5_01246.1_g00017.1, Sme2.5_04710.1_g00001.1, Sme2.5_12064.1_g00002.1, Sme2.5_05701.1_g00001.1, Sme2.5_03178.1_g00002.1, Sme2.5_01277.1_g00006.1, Sme2.5_14952.1_g00001.1, Sme2.5_06609.1_g00003.1, Sme2.5_03722.1_g00010.1, Sme2.5_04535.1_g00001.1, Sme2.5_03819.1_g00002.1, Sme2.5_02452.1_g00002.1, Sme2.5_01338.1_g00007.1, Sme2.5_14533.1_g00001.1, Sme2.5_03678.1_g00014.1, Sme2.5_13836.1_g00002.1, Sme2.5_00039.1_g00003.1, Sme2.5_02362.1_g00008.1, Sme2.5_15330.1_g00001.1, Sme2.5_09108.1_g00001.1, Sme2.5_11107.1_g00002.1, Sme2.5_02005.1_g00007.1, Sme2.5_00890.1_g00010.1, Sme2.5_15882.1_g00001.1, Sme2.5_16156.1_g00002.1,
Sme2.5_07644.1_g00001.1, Sme2.5_07010.1_g00003.1, Sme2.5_00855.1_g00007.1, Sme2.5_05891.1_g00001.1, Sme2.5_13498.1_g00001.1, Sme2.5_03671.1_g00002.1, Sme2.5_13085.1_g00001.1, Sme2.5_06367.1_g00003.1, Sme2.5_00190.1_g00004.1, Sme2.5_05328.1_g00004.1, Sme2.5_02000.1_g00018.1, Sme2.5_02022.1_g00002.1, Sme2.5_00332.1_g00016.1, Sme2.5_05207.1_g00002.1, Sme2.5_07976.1_g00001.1, Sme2.5_12621.1_g00001.1, Sme2.5_00064.1_g00020.1, Sme2.5_10170.1_g00003.1, Sme2.5_15653.1_g00001.1, Sme2.5_00287.1_g00008.1, Sme2.5_08532.1_g00001.1, Sme2.5_04687.1_g00004.1, Sme2.5_00439.1_g00008.1, Sme2.5_21953.1_g00001.1, Sme2.5_06075.1_g00002.1,
Sme2.5_14669.1_g00001.1, Sme2.5_07788.1_g00004.1, Sme2.5_00002.1_g00020.1, Sme2.5_03853.1_g00002.1, Sme2.5_05784.1_g00006.1, Sme2.5_07233.1_g00005.1, Sme2.5_00085.1_g00020.1, Sme2.5_14030.1_g00002.1, Sme2.5_02881.1_g00003.1, Sme2.5_06367.1_g00002.1, Sme2.5_12029.1_g00001.1, Sme2.5_03287.1_g00003.1, Sme2.5_13946.1_g00002.1, Sme2.5_00237.1_g00016.1, Sme2.5_02754.1_g00012.1, Sme2.5_02437.1_g00011.1, Sme2.5_04068.1_g00003.1, Sme2.5_14804.1_g00002.1, Sme2.5_12235.1_g00002.1, Sme2.5_00172.1_g00011.1, Sme2.5_04919.1_g00006.1, Sme2.5_01748.1_g00007.1, Sme2.5_01127.1_g00008.1, Sme2.5_00077.1_g00017.1, Sme2.5_10003.1_g00004.1,
Sme2.5_11551.1_g00001.1, Sme2.5_00779.1_g00017.1, Sme2.5_19736.1_g00001.1, Sme2.5_01965.1_g00008.1, Sme2.5_00960.1_g00014.1, Sme2.5_00439.1_g00014.1, Sme2.5_05383.1_g00003.1, Sme2.5_01725.1_g00001.1, Sme2.5_00584.1_g00018.1, Sme2.5_12102.1_g00001.1, Sme2.5_26295.1_g00001.1, Sme2.5_18713.1_g00002.1, Sme2.5_10058.1_g00007.1, Sme2.5_00562.1_g00008.1, Sme2.5_13790.1_g00002.1, Sme2.5_08708.1_g00002.1, Sme2.5_01606.1_g00008.1, Sme2.5_07283.1_g00001.1, Sme2.5_13987.1_g00008.1, Sme2.5_01252.1_g00008.1, Sme2.5_02174.1_g00010.1, Sme2.5_18713.1_g00001.1, Sme2.5_01645.1_g00007.1, Sme2.5_24641.1_g00001.1, Sme2.5_02178.1_g00007.1,
Sme2.5_16150.1_g00003.1, Sme2.5_02974.1_g00005.1, Sme2.5_02247.1_g00001.1, Sme2.5_01588.1_g00008.1, Sme2.5_05592.1_g00005.1, Sme2.5_09592.1_g00003.1, Sme2.5_10973.1_g00001.1, Sme2.5_04048.1_g00002.1, Sme2.5_00098.1_g00022.1, Sme2.5_00584.1_g00012.1, Sme2.5_00023.1_g00005.1, Sme2.5_03270.1_g00002.1, Sme2.5_00232.1_g00013.1, Sme2.5_07162.1_g00002.1, Sme2.5_05030.1_g00008.1, Sme2.5_02055.1_g00007.1, Sme2.5_09656.1_g00002.1, Sme2.5_02495.1_g00011.1, Sme2.5_05733.1_g00006.1, Sme2.5_08880.1_g00001.1, Sme2.5_01339.1_g00006.1, Sme2.5_09800.1_g00002.1, Sme2.5_31641.1_g00001.1, Sme2.5_00351.1_g00006.1, Sme2.5_28064.1_g00001.1,
Sme2.5_01628.1_g00008.1, Sme2.5_06000.1_g00002.1, Sme2.5_13172.1_g00001.1, Sme2.5_04371.1_g00004.1, Sme2.5_00068.1_g00016.1, Sme2.5_03836.1_g00002.1, Sme2.5_16150.1_g00006.1, Sme2.5_15360.1_g00003.1, Sme2.5_29180.1_g00001.1, Sme2.5_07939.1_g00001.1, Sme2.5_11697.1_g00001.1, Sme2.5_11373.1_g00001.1, Sme2.5_19830.1_g00001.1, Sme2.5_01907.1_g00002.1, Sme2.5_04866.1_g00003.1, Sme2.5_08379.1_g00004.1, Sme2.5_20941.1_g00002.1, Sme2.5_00673.1_g00013.1, Sme2.5_10620.1_g00001.1, Sme2.5_20363.1_g00002.1, Sme2.5_06814.1_g00001.1, Sme2.5_08254.1_g00001.1, Sme2.5_09192.1_g00001.1, Sme2.5_14159.1_g00003.1, Sme2.5_05023.1_g00001.1,
Sme2.5_04299.1_g00002.1, Sme2.5_05937.1_g00002.1, Sme2.5_00666.1_g00010.1, Sme2.5_02961.1_g00002.1, Sme2.5_13344.1_g00003.1, Sme2.5_01897.1_g00005.1, Sme2.5_16471.1_g00001.1, Sme2.5_16150.1_g00002.1, Sme2.5_04844.1_g00001.1, Sme2.5_00190.1_g00007.1, Sme2.5_01028.1_g00007.1, Sme2.5_05417.1_g00005.1, Sme2.5_00182.1_g00016.1, Sme2.5_27484.1_g00001.1, Sme2.5_19704.1_g00001.1, Sme2.5_20485.1_g00002.1, Sme2.5_00670.1_g00010.1, Sme2.5_01399.1_g00001.1, Sme2.5_13987.1_g00001.1, Sme2.5_06404.1_g00002.1, Sme2.5_00526.1_g00003.1, Sme2.5_03493.1_g00003.1, Sme2.5_03147.1_g00002.1, Sme2.5_13328.1_g00003.1, Sme2.5_06153.1_g00004.1,
Sme2.5_12241.1_g00001.1, Sme2.5_20258.1_g00001.1, Sme2.5_12110.1_g00002.1, Sme2.5_00970.1_g00002.1, Sme2.5_00950.1_g00007.1, Sme2.5_16150.1_g00004.1, Sme2.5_24088.1_g00001.1, Sme2.5_04219.1_g00001.1, Sme2.5_18251.1_g00004.1, Sme2.5_02490.1_g00006.1, Sme2.5_02127.1_g00014.1, Sme2.5_09579.1_g00004.1, Sme2.5_03697.1_g00004.1, Sme2.5_16748.1_g00002.1, Sme2.5_04213.1_g00003.1, Sme2.5_00018.1_g00023.1, Sme2.5_10927.1_g00004.1, Sme2.5_10955.1_g00002.1, Sme2.5_00835.1_g00018.1, Sme2.5_01082.1_g00008.1, Sme2.5_01867.1_g00013.1, Sme2.5_06645.1_g00002.1, Sme2.5_13936.1_g00002.1, Sme2.5_02416.1_g00008.1, Sme2.5_00118.1_g00001.1,
Sme2.5_00790.1_g00002.1, Sme2.5_10525.1_g00002.1, Sme2.5_02208.1_g00007.1, Sme2.5_00206.1_g00006.1, Sme2.5_04759.1_g00009.1, Sme2.5_04116.1_g00001.1, Sme2.5_25268.1_g00001.1, Sme2.5_01252.1_g00011.1, Sme2.5_01388.1_g00006.1, Sme2.5_03069.1_g00005.1, Sme2.5_08355.1_g00003.1, Sme2.5_01477.1_g00012.1, Sme2.5_03320.1_g00003.1, Sme2.5_00552.1_g00005.1, Sme2.5_00468.1_g00023.1, Sme2.5_03157.1_g00004.1, Sme2.5_11341.1_g00002.1, Sme2.5_02857.1_g00004.1, Sme2.5_16895.1_g00001.1, Sme2.5_26676.1_g00001.1, Sme2.5_01363.1_g00009.1, Sme2.5_03640.1_g00008.1, Sme2.5_06930.1_g00001.1, Sme2.5_11349.1_g00001.1, Sme2.5_13185.1_g00004.1,
Sme2.5_00689.1_g00010.1, Sme2.5_04225.1_g00005.1, Sme2.5_29710.1_g00001.1, Sme2.5_05922.1_g00001.1, Sme2.5_00673.1_g00006.1, Sme2.5_21825.1_g00001.1, Sme2.5_03388.1_g00005.1, Sme2.5_00758.1_g00004.1, Sme2.5_07243.1_g00003.1, Sme2.5_02395.1_g00007.1, Sme2.5_11494.1_g00002.1, Sme2.5_00200.1_g00013.1, Sme2.5_21013.1_g00001.1, Sme2.5_12699.1_g00004.1, Sme2.5_05019.1_g00002.1, Sme2.5_00085.1_g00005.1, Sme2.5_06796.1_g00001.1, Sme2.5_10903.1_g00007.1, Sme2.5_24384.1_g00001.1, Sme2.5_00590.1_g00012.1, Sme2.5_00546.1_g00009.1, Sme2.5_14720.1_g00002.1, Sme2.5_07244.1_g00003.1, Sme2.5_24350.1_g00002.1, Sme2.5_00418.1_g00003.1,
Sme2.5_23700.1_g00001.1, Sme2.5_02054.1_g00003.1, Sme2.5_30671.1_g00001.1, Sme2.5_28016.1_g00001.1, Sme2.5_07055.1_g00013.1, Sme2.5_00623.1_g00007.1, Sme2.5_00827.1_g00006.1, Sme2.5_14804.1_g00001.1, Sme2.5_32331.1_g00001.1, Sme2.5_01567.1_g00006.1, Sme2.5_00166.1_g00017.1, Sme2.5_05794.1_g00002.1, Sme2.5_01089.1_g00012.1, Sme2.5_07252.1_g00001.1, Sme2.5_00299.1_g00016.1, Sme2.5_18713.1_g00003.1, Sme2.5_05669.1_g00001.1, Sme2.5_04004.1_g00009.1, Sme2.5_32029.1_g00001.1, Sme2.5_06497.1_g00003.1, Sme2.5_01111.1_g00007.1, Sme2.5_00040.1_g00010.1, Sme2.5_00534.1_g00009.1, Sme2.5_00359.1_g00010.1, Sme2.5_06874.1_g00002.1,
Sme2.5_09332.1_g00002.1, Sme2.5_01148.1_g00002.1, Sme2.5_07427.1_g00002.1, Sme2.5_10135.1_g00003.1, Sme2.5_06968.1_g00003.1, Sme2.5_04007.1_g00011.1, Sme2.5_02853.1_g00002.1, Sme2.5_04790.1_g00005.1, Sme2.5_02139.1_g00006.1, Sme2.5_01667.1_g00001.1, Sme2.5_02113.1_g00007.1, Sme2.5_00203.1_g00007.1, Sme2.5_11390.1_g00002.1, Sme2.5_15512.1_g00001.1, Sme2.5_00249.1_g00021.1, Sme2.5_09579.1_g00001.1, Sme2.5_00984.1_g00012.1, Sme2.5_01162.1_g00010.1, Sme2.5_00388.1_g00015.1, Sme2.5_02132.1_g00007.1, Sme2.5_01582.1_g00009.1, Sme2.5_00036.1_g00003.1, Sme2.5_14635.1_g00002.1, Sme2.5_24183.1_g00002.1, Sme2.5_00582.1_g00002.1,
Sme2.5_01724.1_g00011.1, Sme2.5_01876.1_g00008.1, Sme2.5_03431.1_g00001.1, Sme2.5_00060.1_g00016.1, Sme2.5_02132.1_g00008.1, Sme2.5_04054.1_g00007.1, Sme2.5_17092.1_g00001.1, Sme2.5_07741.1_g00005.1, Sme2.5_09777.1_g00001.1, Sme2.5_01214.1_g00004.1, Sme2.5_04853.1_g00003.1, Sme2.5_00436.1_g00012.1, Sme2.5_00423.1_g00005.1, Sme2.5_12180.1_g00003.1, Sme2.5_03635.1_g00006.1, Sme2.5_02163.1_g00001.1, Sme2.5_04726.1_g00001.1, Sme2.5_02006.1_g00011.1, Sme2.5_05825.1_g00003.1, Sme2.5_07444.1_g00004.1, Sme2.5_07952.1_g00003.1, Sme2.5_12156.1_g00002.1, Sme2.5_11857.1_g00001.1, Sme2.5_10891.1_g00003.1, Sme2.5_00580.1_g00005.1,
Sme2.5_00553.1_g00013.1, Sme2.5_16784.1_g00001.1, Sme2.5_00188.1_g00009.1, Sme2.5_05176.1_g00003.1, Sme2.5_00046.1_g00006.1, Sme2.5_20838.1_g00001.1, Sme2.5_10391.1_g00002.1, Sme2.5_09934.1_g00002.1, Sme2.5_00010.1_g00004.1, Sme2.5_15286.1_g00002.1, Sme2.5_04795.1_g00004.1, Sme2.5_18908.1_g00001.1, Sme2.5_01206.1_g00008.1, Sme2.5_18228.1_g00001.1, Sme2.5_00086.1_g00015.1, Sme2.5_00948.1_g00007.1, Sme2.5_00441.1_g00015.1, Sme2.5_00281.1_g00004.1, Sme2.5_01721.1_g00008.1, Sme2.5_09954.1_g00002.1, Sme2.5_02033.1_g00002.1, Sme2.5_00296.1_g00002.1, Sme2.5_02370.1_g00009.1, Sme2.5_30118.1_g00001.1, Sme2.5_00869.1_g00005.1,
Sme2.5_08477.1_g00001.1, Sme2.5_01210.1_g00001.1, Sme2.5_02067.1_g00007.1, Sme2.5_09059.1_g00001.1, Sme2.5_00299.1_g00006.1, Sme2.5_02091.1_g00004.1, Sme2.5_00220.1_g00001.1, Sme2.5_03339.1_g00003.1, Sme2.5_04105.1_g00001.1, Sme2.5_02006.1_g00009.1, Sme2.5_10535.1_g00002.1, Sme2.5_03776.1_g00001.1, Sme2.5_05651.1_g00003.1, Sme2.5_03293.1_g00007.1, Sme2.5_00499.1_g00025.1, Sme2.5_13638.1_g00001.1, Sme2.5_13943.1_g00001.1, Sme2.5_04779.1_g00003.1, Sme2.5_01027.1_g00019.1, Sme2.5_01228.1_g00003.1, Sme2.5_20485.1_g00001.1, Sme2.5_00173.1_g00019.1, Sme2.5_01158.1_g00020.1, Sme2.5_09254.1_g00002.1, Sme2.5_10541.1_g00002.1,
Sme2.5_04176.1_g00003.1, Sme2.5_07939.1_g00004.1, Sme2.5_13967.1_g00002.1, Sme2.5_00204.1_g00005.1, Sme2.5_12143.1_g00002.1, Sme2.5_02096.1_g00004.1, Sme2.5_04423.1_g00003.1, Sme2.5_22012.1_g00001.1, Sme2.5_00157.1_g00001.1, Sme2.5_00468.1_g00026.1, Sme2.5_06858.1_g00001.1, Sme2.5_13566.1_g00002.1, Sme2.5_02316.1_g00003.1, Sme2.5_00713.1_g00001.1, Sme2.5_05732.1_g00002.1, Sme2.5_05814.1_g00003.1, Sme2.5_00098.1_g00001.1, Sme2.5_09893.1_g00005.1, Sme2.5_07282.1_g00005.1, Sme2.5_24322.1_g00001.1, Sme2.5_00068.1_g00015.1, Sme2.5_01618.1_g00016.1, Sme2.5_00296.1_g00004.1, Sme2.5_00547.1_g00011.1, Sme2.5_07462.1_g00003.1,
Sme2.5_07067.1_g00004.1, Sme2.5_04986.1_g00003.1, Sme2.5_00163.1_g00005.1, Sme2.5_00879.1_g00002.1, Sme2.5_03339.1_g00002.1, Sme2.5_15518.1_g00002.1, Sme2.5_20603.1_g00003.1, Sme2.5_00621.1_g00004.1, Sme2.5_05452.1_g00013.1, Sme2.5_00106.1_g00014.1, Sme2.5_15286.1_g00001.1, Sme2.5_00944.1_g00010.1, Sme2.5_15448.1_g00002.1, Sme2.5_00747.1_g00013.1, Sme2.5_00019.1_g00012.1, Sme2.5_02676.1_g00005.1, Sme2.5_03912.1_g00002.1, Sme2.5_00121.1_g00012.1, Sme2.5_00841.1_g00008.1, Sme2.5_02899.1_g00004.1, Sme2.5_04131.1_g00003.1, Sme2.5_00861.1_g00013.1, Sme2.5_05533.1_g00008.1, Sme2.5_12144.1_g00002.1, Sme2.5_31722.1_g00001.1,
Sme2.5_03529.1_g00011.1, Sme2.5_00723.1_g00003.1, Sme2.5_07198.1_g00005.1, Sme2.5_01067.1_g00007.1, Sme2.5_04636.1_g00005.1, Sme2.5_00687.1_g00031.1, Sme2.5_11847.1_g00003.1, Sme2.5_02251.1_g00002.1, Sme2.5_02782.1_g00011.1, Sme2.5_04735.1_g00002.1, Sme2.5_13374.1_g00004.1, Sme2.5_00328.1_g00023.1, Sme2.5_02290.1_g00003.1, Sme2.5_00420.1_g00015.1, Sme2.5_23511.1_g00001.1, Sme2.5_00663.1_g00004.1, Sme2.5_08983.1_g00003.1, Sme2.5_03768.1_g00008.1, Sme2.5_16693.1_g00002.1, Sme2.5_09427.1_g00002.1, Sme2.5_17437.1_g00001.1, Sme2.5_27528.1_g00001.1, Sme2.5_04655.1_g00005.1, Sme2.5_03093.1_g00002.1, Sme2.5_23991.1_g00001.1,
Sme2.5_00058.1_g00015.1, Sme2.5_02837.1_g00010.1, Sme2.5_12140.1_g00005.1, Sme2.5_07642.1_g00002.1, Sme2.5_10672.1_g00001.1, Sme2.5_10808.1_g00003.1, Sme2.5_00117.1_g00004.1, Sme2.5_09222.1_g00007.1, Sme2.5_12980.1_g00001.1, Sme2.5_13832.1_g00001.1, Sme2.5_02787.1_g00001.1, Sme2.5_00704.1_g00002.1, Sme2.5_05754.1_g00008.1, Sme2.5_23060.1_g00001.1, Sme2.5_33123.1_g00001.1, Sme2.5_28382.1_g00001.1, Sme2.5_16259.1_g00001.1, Sme2.5_02398.1_g00009.1, Sme2.5_10021.1_g00003.1, Sme2.5_05207.1_g00001.1, Sme2.5_01821.1_g00002.1, Sme2.5_04707.1_g00003.1, Sme2.5_08972.1_g00001.1, Sme2.5_00002.1_g00021.1, Sme2.5_00026.1_g00020.1,
Sme2.5_17460.1_g00001.1, Sme2.5_00146.1_g00005.1, Sme2.5_11847.1_g00004.1, Sme2.5_23223.1_g00001.1, Sme2.5_05946.1_g00002.1, Sme2.5_01808.1_g00005.1, Sme2.5_04184.1_g00001.1, Sme2.5_02828.1_g00004.1, Sme2.5_14282.1_g00001.1, Sme2.5_06958.1_g00002.1, Sme2.5_04559.1_g00004.1, Sme2.5_04768.1_g00003.1, Sme2.5_13913.1_g00004.1, Sme2.5_01038.1_g00001.1, Sme2.5_01781.1_g00006.1, Sme2.5_00309.1_g00006.1, Sme2.5_01691.1_g00007.1, Sme2.5_05417.1_g00006.1, Sme2.5_03504.1_g00003.1, Sme2.5_00739.1_g00001.1, Sme2.5_13085.1_g00004.1, Sme2.5_04924.1_g00003.1, Sme2.5_01467.1_g00006.1, Sme2.5_03157.1_g00008.1, Sme2.5_06795.1_g00006.1,
Sme2.5_00723.1_g00002.1, Sme2.5_00439.1_g00013.1, Sme2.5_01726.1_g00010.1, Sme2.5_07057.1_g00002.1, Sme2.5_00720.1_g00005.1, Sme2.5_01702.1_g00013.1, Sme2.5_13343.1_g00001.1, Sme2.5_02179.1_g00003.1, Sme2.5_01347.1_g00014.1, Sme2.5_00697.1_g00013.1, Sme2.5_08368.1_g00004.1, Sme2.5_03191.1_g00002.1, Sme2.5_00266.1_g00002.1, Sme2.5_06114.1_g00003.1, Sme2.5_00454.1_g00009.1, Sme2.5_01588.1_g00009.1, Sme2.5_08957.1_g00003.1, Sme2.5_01562.1_g00004.1, Sme2.5_11519.1_g00002.1, Sme2.5_05942.1_g00002.1, Sme2.5_00374.1_g00013.1, Sme2.5_02650.1_g00009.1, Sme2.5_10586.1_g00002.1, Sme2.5_02390.1_g00004.1, Sme2.5_02132.1_g00009.1,
Sme2.5_02719.1_g00009.1, Sme2.5_13585.1_g00002.1, Sme2.5_00255.1_g00015.1, Sme2.5_03732.1_g00005.1, Sme2.5_22153.1_g00001.1, Sme2.5_07096.1_g00007.1, Sme2.5_16664.1_g00001.1, Sme2.5_13640.1_g00002.1, Sme2.5_01130.1_g00010.1, Sme2.5_04084.1_g00004.1, Sme2.5_14687.1_g00002.1, Sme2.5_01418.1_g00009.1, Sme2.5_00120.1_g00002.1, Sme2.5_19567.1_g00002.1, Sme2.5_07677.1_g00001.1, Sme2.5_04842.1_g00001.1, Sme2.5_23723.1_g00001.1, Sme2.5_00109.1_g00019.1, Sme2.5_22045.1_g00001.1, Sme2.5_05217.1_g00007.1, Sme2.5_01894.1_g00007.1, Sme2.5_16790.1_g00002.1, Sme2.5_18790.1_g00002.1, Sme2.5_04918.1_g00003.1, Sme2.5_01282.1_g00006.1,
Sme2.5_02583.1_g00006.1, Sme2.5_30146.1_g00001.1, Sme2.5_00238.1_g00005.1, Sme2.5_00521.1_g00005.1, Sme2.5_02408.1_g00005.1, Sme2.5_11955.1_g00001.1, Sme2.5_00417.1_g00019.1, Sme2.5_00003.1_g00055.1, Sme2.5_01330.1_g00008.1, Sme2.5_06407.1_g00007.1, Sme2.5_00047.1_g00002.1, Sme2.5_00575.1_g00010.1, Sme2.5_06073.1_g00005.1, Sme2.5_00855.1_g00008.1, Sme2.5_12140.1_g00001.1, Sme2.5_00049.1_g00013.1, Sme2.5_02821.1_g00003.1, Sme2.5_02024.1_g00006.1, Sme2.5_04442.1_g00006.1, Sme2.5_00439.1_g00009.1, Sme2.5_00190.1_g00006.1, Sme2.5_06171.1_g00003.1, Sme2.5_00282.1_g00008.1, Sme2.5_01606.1_g00006.1, Sme2.5_00598.1_g00005.1,
Sme2.5_00780.1_g00006.1, Sme2.5_12068.1_g00002.1, Sme2.5_08945.1_g00006.1, Sme2.5_11228.1_g00001.1, Sme2.5_03332.1_g00004.1, Sme2.5_14989.1_g00002.1, Sme2.5_01928.1_g00017.1, Sme2.5_00157.1_g00002.1, Sme2.5_05558.1_g00001.1, Sme2.5_00147.1_g00003.1, Sme2.5_02156.1_g00005.1, Sme2.5_00275.1_g00013.1, Sme2.5_07018.1_g00001.1, Sme2.5_01753.1_g00010.1, Sme2.5_00359.1_g00009.1, Sme2.5_00289.1_g00005.1, Sme2.5_03572.1_g00003.1, Sme2.5_02315.1_g00005.1, Sme2.5_02487.1_g00001.1, Sme2.5_04595.1_g00001.1, Sme2.5_05386.1_g00001.1, Sme2.5_06230.1_g00002.1, Sme2.5_01363.1_g00005.1, Sme2.5_03567.1_g00006.1, Sme2.5_10649.1_g00003.1,
Sme2.5_07009.1_g00004.1, Sme2.5_01859.1_g00004.1, Sme2.5_10327.1_g00001.1, Sme2.5_15602.1_g00002.1, Sme2.5_00388.1_g00016.1, Sme2.5_11193.1_g00001.1, Sme2.5_08885.1_g00002.1, Sme2.5_19628.1_g00001.1, Sme2.5_14475.1_g00002.1, Sme2.5_01259.1_g00008.1, Sme2.5_07085.1_g00003.1, Sme2.5_03743.1_g00002.1, Sme2.5_04982.1_g00002.1, Sme2.5_29122.1_g00001.1, Sme2.5_07677.1_g00008.1, Sme2.5_01435.1_g00010.1, Sme2.5_00013.1_g00035.1, Sme2.5_17371.1_g00001.1, Sme2.5_07170.1_g00001.1, Sme2.5_01755.1_g00002.1, Sme2.5_04702.1_g00002.1, Sme2.5_04978.1_g00006.1, Sme2.5_06226.1_g00005.1, Sme2.5_03108.1_g00003.1, Sme2.5_00971.1_g00015.1,
Sme2.5_03100.1_g00001.1, Sme2.5_01961.1_g00005.1, Sme2.5_04776.1_g00005.1, Sme2.5_03157.1_g00005.1, Sme2.5_10615.1_g00004.1, Sme2.5_06590.1_g00002.1, Sme2.5_09694.1_g00001.1, Sme2.5_05193.1_g00002.1, Sme2.5_01488.1_g00001.1, Sme2.5_11492.1_g00002.1, Sme2.5_01233.1_g00002.1, Sme2.5_07062.1_g00001.1, Sme2.5_02595.1_g00006.1, Sme2.5_02890.1_g00003.1, Sme2.5_00352.1_g00010.1, Sme2.5_07009.1_g00008.1, Sme2.5_00579.1_g00002.1, Sme2.5_02006.1_g00010.1, Sme2.5_02270.1_g00004.1, Sme2.5_05984.1_g00003.1, Sme2.5_04963.1_g00002.1, Sme2.5_06389.1_g00004.1, Sme2.5_06715.1_g00006.1, Sme2.5_14271.1_g00001.1, Sme2.5_00243.1_g00014.1,
Sme2.5_21423.1_g00001.1, Sme2.5_04559.1_g00005.1, Sme2.5_00546.1_g00008.1, Sme2.5_00029.1_g00030.1, Sme2.5_06348.1_g00001.1, Sme2.5_00157.1_g00016.1, Sme2.5_06540.1_g00005.1, Sme2.5_00228.1_g00010.1, Sme2.5_08439.1_g00002.1, Sme2.5_02907.1_g00006.1, Sme2.5_04759.1_g00007.1, Sme2.5_04345.1_g00007.1, Sme2.5_03076.1_g00003.1, Sme2.5_01988.1_g00006.1, Sme2.5_03191.1_g00003.1, Sme2.5_18338.1_g00002.1, Sme2.5_00335.1_g00004.1, Sme2.5_02382.1_g00007.1, Sme2.5_01347.1_g00016.1, Sme2.5_00007.1_g00013.1, Sme2.5_07444.1_g00005.1, Sme2.5_01263.1_g00005.1, Sme2.5_01666.1_g00001.1, Sme2.5_02409.1_g00001.1, Sme2.5_10654.1_g00002.1,
Sme2.5_00426.1_g00014.1, Sme2.5_12185.1_g00001.1, Sme2.5_22045.1_g00002.1, Sme2.5_11179.1_g00003.1, Sme2.5_12810.1_g00002.1, Sme2.5_00439.1_g00015.1, Sme2.5_05095.1_g00004.1, Sme2.5_00833.1_g00005.1, Sme2.5_06367.1_g00004.1, Sme2.5_07109.1_g00004.1, Sme2.5_10391.1_g00007.1, Sme2.5_04954.1_g00001.1, Sme2.5_00432.1_g00001.1, Sme2.5_00010.1_g00021.1, Sme2.5_03722.1_g00011.1, Sme2.5_02991.1_g00009.1, Sme2.5_02400.1_g00009.1, Sme2.5_05683.1_g00004.1, Sme2.5_02229.1_g00005.1, Sme2.5_01601.1_g00001.1, Sme2.5_14265.1_g00001.1, Sme2.5_13463.1_g00001.1, Sme2.5_00009.1_g00019.1, Sme2.5_05733.1_g00005.1, Sme2.5_00328.1_g00008.1,
Sme2.5_05447.1_g00001.1, Sme2.5_00538.1_g00008.1, Sme2.5_07705.1_g00002.1, Sme2.5_11551.1_g00002.1, Sme2.5_33137.1_g00001.1, Sme2.5_00944.1_g00011.1, Sme2.5_06810.1_g00003.1, Sme2.5_02786.1_g00001.1, Sme2.5_04011.1_g00001.1, Sme2.5_03889.1_g00002.1, Sme2.5_01892.1_g00002.1, Sme2.5_01426.1_g00005.1, Sme2.5_00376.1_g00009.1, Sme2.5_06483.1_g00002.1, Sme2.5_00237.1_g00007.1, Sme2.5_09907.1_g00002.1, Sme2.5_05937.1_g00001.1, Sme2.5_00204.1_g00006.1, Sme2.5_00173.1_g00020.1, Sme2.5_00226.1_g00026.1, Sme2.5_03011.1_g00002.1, Sme2.5_03992.1_g00007.1, Sme2.5_23335.1_g00002.1, Sme2.5_03856.1_g00005.1, Sme2.5_00134.1_g00008.1,
Sme2.5_00709.1_g00005.1, Sme2.5_03130.1_g00003.1, Sme2.5_03741.1_g00005.1, Sme2.5_15631.1_g00001.1, Sme2.5_00293.1_g00004.1, Sme2.5_03463.1_g00013.1, Sme2.5_08949.1_g00001.1, Sme2.5_00046.1_g00007.1, Sme2.5_00272.1_g00014.1, Sme2.5_20936.1_g00001.1, Sme2.5_03410.1_g00005.1, Sme2.5_00801.1_g00001.1, Sme2.5_00296.1_g00003.1, Sme2.5_15627.1_g00001.1, Sme2.5_12374.1_g00001.1, Sme2.5_00414.1_g00005.1, Sme2.5_05444.1_g00005.1, Sme2.5_07966.1_g00002.1, Sme2.5_13644.1_g00001.1, Sme2.5_21299.1_g00001.1, Sme2.5_04375.1_g00009.1, Sme2.5_12699.1_g00003.1, Sme2.5_18251.1_g00003.1, Sme2.5_02692.1_g00004.1, Sme2.5_00458.1_g00017.1,
Sme2.5_07259.1_g00001.1, Sme2.5_02913.1_g00004.1, Sme2.5_05409.1_g00001.1, Sme2.5_00087.1_g00026.1, Sme2.5_00386.1_g00005.1, Sme2.5_04472.1_g00003.1, Sme2.5_00827.1_g00005.1, Sme2.5_28772.1_g00001.1, Sme2.5_01660.1_g00003.1, Sme2.5_11732.1_g00001.1, Sme2.5_00420.1_g00021.1, Sme2.5_03381.1_g00003.1, Sme2.5_12390.1_g00001.1, Sme2.5_11257.1_g00003.1, Sme2.5_12460.1_g00002.1, Sme2.5_12140.1_g00002.1, Sme2.5_01232.1_g00007.1, Sme2.5_00819.1_g00006.1, Sme2.5_01212.1_g00009.1, Sme2.5_00426.1_g00011.1, Sme2.5_03926.1_g00006.1, Sme2.5_05027.1_g00002.1, Sme2.5_11708.1_g00005.1, Sme2.5_06367.1_g00001.1, Sme2.5_18213.1_g00001.1,
Sme2.5_00396.1_g00017.1, Sme2.5_00048.1_g00029.1, Sme2.5_05807.1_g00002.1, Sme2.5_07661.1_g00004.1, Sme2.5_02517.1_g00010.1, Sme2.5_14940.1_g00002.1, Sme2.5_16581.1_g00002.1, Sme2.5_02398.1_g00005.1, Sme2.5_09545.1_g00002.1, Sme2.5_09914.1_g00001.1, Sme2.5_07846.1_g00001.1, Sme2.5_00168.1_g00011.1, Sme2.5_01397.1_g00001.1, Sme2.5_13819.1_g00001.1, Sme2.5_00378.1_g00019.1, Sme2.5_00901.1_g00006.1, Sme2.5_21921.1_g00001.1, Sme2.5_00376.1_g00002.1, Sme2.5_02809.1_g00008.1, Sme2.5_00711.1_g00016.1, Sme2.5_06739.1_g00002.1, Sme2.5_00835.1_g00019.1, Sme2.5_00928.1_g00001.1, Sme2.5_25787.1_g00001.1, Sme2.5_00531.1_g00012.1,
Sme2.5_01196.1_g00011.1, Sme2.5_11341.1_g00001.1, Sme2.5_06267.1_g00001.1, Sme2.5_07676.1_g00001.1, Sme2.5_00022.1_g00005.1, Sme2.5_05185.1_g00002.1, Sme2.5_01779.1_g00007.1, Sme2.5_02745.1_g00006.1, Sme2.5_01917.1_g00012.1, Sme2.5_05293.1_g00001.1, Sme2.5_10541.1_g00001.1, Sme2.5_15360.1_g00002.1, Sme2.5_03645.1_g00002.1, Sme2.5_00421.1_g00012.1, Sme2.5_29970.1_g00001.1, Sme2.5_03117.1_g00003.1, Sme2.5_01916.1_g00010.1, Sme2.5_01592.1_g00006.1, Sme2.5_01916.1_g00013.1, Sme2.5_26393.1_g00001.1, Sme2.5_00971.1_g00016.1, Sme2.5_03351.1_g00005.1, Sme2.5_02134.1_g00001.1, Sme2.5_12581.1_g00003.1, Sme2.5_05047.1_g00001.1,
Sme2.5_02744.1_g00004.1, Sme2.5_01643.1_g00017.1, Sme2.5_00523.1_g00001.1, Sme2.5_20913.1_g00001.1, Sme2.5_00836.1_g00013.1, Sme2.5_06227.1_g00006.1, Sme2.5_01917.1_g00011.1, Sme2.5_00543.1_g00011.1, Sme2.5_02959.1_g00006.1, Sme2.5_00019.1_g00027.1, Sme2.5_03314.1_g00014.1, Sme2.5_01381.1_g00002.1, Sme2.5_05028.1_g00005.1, Sme2.5_02837.1_g00011.1, Sme2.5_05569.1_g00001.1, Sme2.5_16723.1_g00001.1, Sme2.5_00102.1_g00015.1, Sme2.5_00499.1_g00022.1, Sme2.5_02740.1_g00008.1, Sme2.5_12819.1_g00004.1, Sme2.5_05581.1_g00001.1, Sme2.5_01346.1_g00003.1, Sme2.5_03596.1_g00004.1, Sme2.5_11498.1_g00001.1, Sme2.5_00099.1_g00008.1,
Sme2.5_03499.1_g00006.1, Sme2.5_12140.1_g00004.1, Sme2.5_02179.1_g00002.1, Sme2.5_03023.1_g00006.1, Sme2.5_00003.1_g00047.1, Sme2.5_17749.1_g00001.1, Sme2.5_05198.1_g00003.1, Sme2.5_01365.1_g00014.1, Sme2.5_02131.1_g00006.1, Sme2.5_14004.1_g00003.1, Sme2.5_04225.1_g00006.1, Sme2.5_01347.1_g00015.1, Sme2.5_03307.1_g00002.1, Sme2.5_11622.1_g00001.1, Sme2.5_00653.1_g00010.1, Sme2.5_10891.1_g00002.1, Sme2.5_06320.1_g00003.1, Sme2.5_02451.1_g00003.1, Sme2.5_00999.1_g00012.1, Sme2.5_00287.1_g00002.1, Sme2.5_02960.1_g00003.1, Sme2.5_07185.1_g00003.1, Sme2.5_11748.1_g00002.1, Sme2.5_00835.1_g00017.1, Sme2.5_01862.1_g00007.1,
Sme2.5_08993.1_g00003.1, Sme2.5_04655.1_g00004.1, Sme2.5_18012.1_g00002.1, Sme2.5_01911.1_g00005.1, Sme2.5_00238.1_g00018.1, Sme2.5_13878.1_g00001.1, Sme2.5_04792.1_g00001.1, Sme2.5_01267.1_g00002.1, Sme2.5_00248.1_g00010.1, Sme2.5_00866.1_g00012.1, Sme2.5_03884.1_g00001.1, Sme2.5_00219.1_g00010.1, Sme2.5_01628.1_g00001.1, Sme2.5_02148.1_g00002.1, Sme2.5_00774.1_g00005.1, Sme2.5_15020.1_g00001.1, Sme2.5_02845.1_g00007.1, Sme2.5_00633.1_g00003.1, Sme2.5_00834.1_g00006.1, Sme2.5_06839.1_g00008.1, Sme2.5_05657.1_g00005.1, Sme2.5_14004.1_g00004.1, Sme2.5_04963.1_g00001.1, Sme2.5_00087.1_g00025.1, Sme2.5_02301.1_g00006.1,
Sme2.5_17983.1_g00001.1, Sme2.5_16430.1_g00002.1

Regulon: Sme2.5_09999.1_g00001.1 targets
